Organism: Brassica rapa
Source: MapMan bin assignment (PLAZA 5.0)

Genes assigned to this bin (3):
- BraA03t11449Z
- BraA02t07167Z
- BraA05t19647Z

MapMan bin: Protein modification > glycosylation > N-linked glycosylation > dolichol-phosphate-glucose synthase (ALG5)
Identifier: 18.1.1.3
Parent bin: Protein modification > glycosylation > N-linked glycosylation
